Organism: Erigeron canadensis
Source: MapMan bin assignment (PLAZA 5.0)

Genes assigned to this bin (3):
- ECA234G1487
- ECA236G0489
- ECA248G0176

MapMan bin: Protein modification > targeting peptide maturation > plastid > carboxy-terminal processing peptidase (CtpA)
Identifier: 18.11.3.3
Parent bin: Protein modification > targeting peptide maturation > plastid
